# Chromatin organisation > nucleosome remodeling > SWI/SNF chromatin remodeling complexes > BAF-type modules > component BCL7B

Organism: Schrenkiella parvula
Source: MapMan bin assignment (PLAZA 5.0)

Genes assigned to this bin (2):
- Sp6g17140
- Sp7g20440

Identifier: 12.4.1.2.3
Parent bin: Chromatin organisation > nucleosome remodeling > SWI/SNF chromatin remodeling complexes > BAF-type modules
